Secondary metabolism > terpenoids > carotenoid biosynthesis
Elaeis guineensis, MapMan bin assignment (PLAZA 5.0)

Identifier: 9.1.6
Parent bin: Secondary metabolism > terpenoids
Child terms with annotated genes: Secondary metabolism > terpenoids > carotenoid biosynthesis > carotenes (11); Secondary metabolism > terpenoids > carotenoid biosynthesis > xanthophylls (7); Secondary metabolism > terpenoids > carotenoid biosynthesis > apocarotenoids (3)

Secondary metabolism > terpenoids > carotenoid biosynthesis > carotenes (11):
- p5.00_sc00035_p0117
- p5.00_sc00028_p0049
- p5.00_sc00027_p0175
- p5.00_sc00017_p0037
- p5.00_sc09857_p0002
- p5.00_sc09857_p0001
- p5.00_sc00068_p0050
- p5.00_sc00170_p0048
- p5.00_sc00012_p0078
- p5.00_sc00082_p0021
- p5.00_sc00029_p0008

Secondary metabolism > terpenoids > carotenoid biosynthesis > xanthophylls (7):
p5.00_sc00001_p0759, p5.00_sc00002_p0428, p5.00_sc00011_p0166, p5.00_sc00016_p0032, p5.00_sc00058_p0022, p5.00_sc00082_p0001, p5.00_sc00168_p0014

Secondary metabolism > terpenoids > carotenoid biosynthesis > apocarotenoids (3):
p5.00_sc00166_p0015, p5.00_sc07171_p0001, p5.00_sc00120_p0050
